Target: Kcnk4
Organism: Rattus norvegicus (translated from human by orthology)
Evidence: text mining, prediction, high-throughput screens or automatic expansion of pathway diagrams; not curated as such by hand
Identifier: G3V8V5
Protein name: Potassium channel subfamily K member 4

Text-mined or predicted regulation:
Transcription factors without a cited paper, each regulates transcription of Kcnk4: Egr1 [PAZAR, DoRothEA confidence D]; Suz12 [ENCODE-proximal]